Inorganic nutrients metabolism

Organism: Secale cereale
Source: Plant Reactome R-SCR-5368291; GO: metabolic process (GO:0008152)

Inferred computationally, by protein orthology, from the curated rice pathway; names of forms and residue numbers follow that pathway's proteins.

Parent pathway: Metabolism and regulation
Child pathways:
- Ammonia assimilation cycle
- Cyanate degradation
- Nitrate assimilation
- Sulfate activation for sulfonation
- Thiosulfate disproportionation III (rhodanese)
- Response to iron deficiency

Participating genes (sub-pathways included) (60): SECCE1Rv1G0024110, SECCE1Rv1G0063610, SECCE2Rv1G0071110, SECCE2Rv1G0076700, SECCE2Rv1G0088080, SECCE2Rv1G0102430, SECCE2Rv1G0114230, SECCE2Rv1G0127890, SECCE3Rv1G0152440, SECCE3Rv1G0152450, SECCE3Rv1G0174200, SECCE3Rv1G0181830, SECCE3Rv1G0186480, SECCE4Rv1G0216280, SECCE4Rv1G0219540, SECCE4Rv1G0230720, SECCE4Rv1G0267850, SECCE4Rv1G0267910, SECCE4Rv1G0267920, SECCE4Rv1G0267930, SECCE4Rv1G0267940, SECCE4Rv1G0267960, SECCE4Rv1G0267970, SECCE4Rv1G0267990, SECCE4Rv1G0270030, SECCE4Rv1G0293610, SECCE5Rv1G0318130, SECCE5Rv1G0331870, SECCE5Rv1G0336460, SECCE5Rv1G0352080, SECCE5Rv1G0367850, SECCE5Rv1G0375340, SECCE5Rv1G0375350, SECCE5Rv1G0375360, SECCE6Rv1G0384900, SECCE6Rv1G0384910, SECCE6Rv1G0387430, SECCE6Rv1G0387450, SECCE6Rv1G0388530, SECCE6Rv1G0400400, SECCE6Rv1G0401580, SECCE6Rv1G0401590, SECCE6Rv1G0410550, SECCE6Rv1G0411710, SECCE6Rv1G0440380, SECCE6Rv1G0447150, SECCE7Rv1G0464270, SECCE7Rv1G0474560, SECCE7Rv1G0481350, SECCE7Rv1G0494200, SECCE7Rv1G0512540, SECCE7Rv1G0512560, SECCE7Rv1G0521070, SECCE7Rv1G0523060, SECCE7Rv1G0523090, SECCE7Rv1G0523100, SECCE7Rv1G0523110, SECCE7Rv1G0523150, SECCE7Rv1G0523160, SECCE7Rv1G0523180